tRNA charging

Organism: Listeria monocytogenes 10403S
Source: 10403s_RastCyc 1.0.2.1
This pathway was predicted computationally in this organism.

Identifier: TRNA-CHARGING-PWY
Pathway class: Metabolic Clusters; Aminoacyl-tRNA Charging
Evidence: computational

Steps:
1. H+ + a tRNAgly + glycine + ATP => a glycyl-[tRNAgly] + diphosphate + AMP (EC 6.1.1.14; GLYCINE--TRNA-LIGASE-RXN)
   enzyme: FIG000458: Glycyl-tRNA synthetase alpha chain (EC 6.1.1.14), encoded by LMRG_00911
   enzyme: FIG000448: Glycyl-tRNA synthetase beta chain (EC 6.1.1.14), encoded by LMRG_00910
2. H+ + a tRNAhis + L-histidine + ATP => an L-histidyl-[tRNAhis] + diphosphate + AMP (EC 6.1.1.21; HISTIDINE--TRNA-LIGASE-RXN)
   enzyme: FIG000087: Histidyl-tRNA synthetase (EC 6.1.1.21), encoded by LMRG_01450
3. H+ + L-lysine + a tRNAlys + ATP => an L-lysyl-[tRNAlys] + diphosphate + AMP (EC 6.1.1.6; LYSINE--TRNA-LIGASE-RXN)
   enzyme: FIG000300: Lysyl-tRNA synthetase (class II) (EC 6.1.1.6), encoded by LMRG_02836
4. H+ + a tRNAmet + L-methionine + ATP => an L-methionyl-[elongator tRNAmet] + diphosphate + AMP (EC 6.1.1.10; METHIONINE--TRNA-LIGASE-RXN)
   enzyme: FIG000096: Methionyl-tRNA synthetase (EC 6.1.1.10), encoded by LMRG_02742
5. H+ + a tRNAphe + L-phenylalanine + ATP => an L-phenylalanyl-[tRNAphe] + diphosphate + AMP (EC 6.1.1.20; PHENYLALANINE--TRNA-LIGASE-RXN)
   enzyme: Phenylalanyl-tRNA synthetase beta chain (EC 6.1.1.20), encoded by LMRG_00668
   enzyme: FIG000098: Phenylalanyl-tRNA synthetase alpha chain (EC 6.1.1.20), encoded by LMRG_00667
6. H+ + a tRNApro + L-proline + ATP => an L-prolyl-[tRNApro] + diphosphate + AMP (EC 6.1.1.15; PROLINE--TRNA-LIGASE-RXN)
   enzyme: Prolyl-tRNA synthetase (EC 6.1.1.15) ## Bacterial type, encoded by LMRG_00769
7. H+ + a tRNAser + L-serine + ATP => an L-seryl-[tRNAser] + diphosphate + AMP (EC 6.1.1.11; SERINE--TRNA-LIGASE-RXN)
   enzyme: Seryl-tRNA synthetase (EC 6.1.1.11), encoded by LMRG_01949
8. H+ + a tRNAthr + L-threonine + ATP => an L-threonyl-[tRNAthr] + diphosphate + AMP (EC 6.1.1.3; THREONINE--TRNA-LIGASE-RXN)
   enzyme: FIG000101: Threonyl-tRNA synthetase (EC 6.1.1.3), encoded by LMRG_01408
9. H+ + L-tryptophan + a tRNAtrp + ATP => AMP + diphosphate + an L-tryptophanyl-[tRNAtrp] (EC 6.1.1.2; TRYPTOPHAN--TRNA-LIGASE-RXN)
   enzyme: FIG000055: Tryptophanyl-tRNA synthetase (EC 6.1.1.2), encoded by LMRG_01634
10. H+ + a tRNAtyr + L-tyrosine + ATP => an L-tyrosyl-[tRNAtyr] + diphosphate + AMP (EC 6.1.1.1; TYROSINE--TRNA-LIGASE-RXN)
   enzyme: Tyrosyl-tRNA synthetase (EC 6.1.1.1) ## cluster 1, encoded by LMRG_01369
11. H+ + tRNAasp + L-aspartate + ATP => L-aspartyl-tRNAasp + diphosphate + AMP (EC 6.1.1.12; ASPARTATE--TRNA-LIGASE-RXN)
   enzyme: Aspartyl-tRNA synthetase (EC 6.1.1.12), encoded by LMRG_01451
12. H+ + tRNAasn + L-asparagine + ATP => an L-asparaginyl-[tRNAasn] + diphosphate + AMP (EC 6.1.1.22; ASPARAGINE--TRNA-LIGASE-RXN)
   enzyme: Asparaginyl-tRNA synthetase (EC 6.1.1.22), encoded by LMRG_01043
13. H+ + a tRNAala + L-alanine + ATP => an L-alanyl-[tRNAala] + diphosphate + AMP (EC 6.1.1.7; ALANINE--TRNA-LIGASE-RXN)
   enzyme: FIG000139: Alanyl-tRNA synthetase (EC 6.1.1.7), encoded by LMRG_01466
14. H+ + a tRNAval + L-valine + ATP => an L-valyl-[tRNAval] + diphosphate + AMP (EC 6.1.1.9; VALINE--TRNA-LIGASE-RXN)
   enzyme: FIG000129: Valyl-tRNA synthetase (EC 6.1.1.9), encoded by LMRG_01416
15. H+ + a tRNAleu + L-leucine + ATP => an L-leucyl-[tRNAleu] + diphosphate + AMP (EC 6.1.1.4; LEUCINE--TRNA-LIGASE-RXN)
   enzyme: FIG000114: Leucyl-tRNA synthetase (EC 6.1.1.4), encoded by LMRG_01307
16. H+ + a tRNAile + L-isoleucine + ATP => an L-isoleucyl-[tRNAile] + diphosphate + AMP (EC 6.1.1.5; ISOLEUCINE--TRNA-LIGASE-RXN)
   enzyme: Isoleucyl-tRNA synthetase (EC 6.1.1.5), encoded by LMRG_01168
17. a tRNAglu + L-glutamate + ATP + H+ => an L-glutamyl-[tRNAGlu] + diphosphate + AMP (EC 6.1.1.17; GLURS-RXN)
   enzyme: Glutamyl-tRNA synthetase (EC 6.1.1.17) @ Glutamyl-tRNA(Gln) synthetase (EC 6.1.1.24), encoded by LMRG_02669
18. H+ + a tRNAgln + L-glutamine + ATP => an L-glutaminyl-[tRNAgln] + diphosphate + AMP (EC 6.1.1.18; GLUTAMINE--TRNA-LIGASE-RXN)
   no enzyme is linked to this step in the database
19. H+ + a tRNAcys + L-cysteine + ATP => an L-cysteinyl-[tRNAcys] + diphosphate + AMP (EC 6.1.1.16; CYSTEINE--TRNA-LIGASE-RXN)
   enzyme: Cysteinyl-tRNA synthetase (EC 6.1.1.16), encoded by LMRG_02667
   enzyme: Cysteinyl-tRNA synthetase related protein, encoded by LMRG_02761
20. H+ + a tRNAarg + L-arginine + ATP => an L-arginyl-[tRNAarg] + diphosphate + AMP (EC 6.1.1.19; ARGININE--TRNA-LIGASE-RXN)
   enzyme: FIG000088: Arginyl-tRNA synthetase (EC 6.1.1.19), encoded by LMRG_02708

Genes (89): LMRG_00911, LMRG_00910, LMRG_01450, LMRG_02836, LMRG_02742, LMRG_00668, LMRG_00667, LMRG_00769, LMRG_01949, LMRG_01408, LMRG_01634, LMRG_01369, LMRG_01451, LMRG_01043, LMRG_01466, LMRG_01416, LMRG_01307, LMRG_01168, LMRG_02669, LMRG_02667, LMRG_02761, LMRG_02708, LMRG_05022, LMRG_05016, LMRG_05048, LMRG_05006, LMRG_05034, LMRG_05023, LMRG_05050, LMRG_05036, LMRG_05045, LMRG_05004, LMRG_05001, LMRG_05026, LMRG_05029, LMRG_05028, LMRG_05055, LMRG_05053, LMRG_05024, LMRG_05009, LMRG_05031, LMRG_05058, LMRG_05011, LMRG_05019, LMRG_05027, LMRG_05013, LMRG_05003, LMRG_05063, LMRG_05042, LMRG_05037, LMRG_05051, LMRG_05043, LMRG_05052, LMRG_05025, LMRG_05015, LMRG_05054, LMRG_05064, LMRG_05059, LMRG_05012, LMRG_05020, LMRG_05065, LMRG_05030, LMRG_05060, LMRG_05010, LMRG_05067, LMRG_05038, LMRG_05056, LMRG_05002, LMRG_05046, LMRG_05033, LMRG_05035, LMRG_05040, LMRG_05007, LMRG_05005, LMRG_05066, LMRG_05021, LMRG_05061, LMRG_05018, LMRG_05041, LMRG_05057, LMRG_05014, LMRG_05044, LMRG_05049, LMRG_05047, LMRG_05017, LMRG_05062, LMRG_05039, LMRG_05032, LMRG_05008
